N-acetylneuraminate degradation in Fervidobacterium ngatamarikiense

Class: Amino-sugar metabolism. Proteins placed by automatic annotation (unreviewed entries).

Sub-pathway: D-fructose 6-phosphate from N-acetylneuraminate
Step 3 of 5: N-acylglucosamine-6-phosphate 2-epimerase (EC 5.1.3.9). Genes: JM64_07955 (A0A172T4I8)
  an N-acyl-D-glucosamine 6-phosphate = an N-acyl-D-mannosamine 6-phosphate [RHEA:23932]
